L-proline biosynthesis in Geodermatophilus aquaeductus

Class: Amino-acid biosynthesis. Proteins placed by automatic annotation (unreviewed entries).

Sub-pathway: L-glutamate 5-semialdehyde from L-glutamate
Step 1 of 2: glutamate 5-kinase (EC 2.7.2.11). Genes: proB (SAMN06273567_107136, A0A521F7I1)
  L-glutamate + ATP = L-glutamyl 5-phosphate + ADP [RHEA:14877]
Step 2 of 2: glutamate-5-semialdehyde dehydrogenase (EC 1.2.1.41). Genes: proA (SAMN06273567_107125, A0A521F9B3)
  L-glutamate 5-semialdehyde + phosphate + NADP(+) = L-glutamyl 5-phosphate + NADPH + H(+) [RHEA:19541]

Sub-pathway: L-proline from L-glutamate 5-semialdehyde
Step 1 of 1: pyrroline-5-carboxylate reductase (EC 1.5.1.2). Genes: proC (SAMN06273567_101304, A0A521ARU8)
  L-proline + NADP(+) = (S)-1-pyrroline-5-carboxylate + NADPH + 2 H(+) [RHEA:14109]
  L-proline + NAD(+) = (S)-1-pyrroline-5-carboxylate + NADH + 2 H(+) [RHEA:14105]
